Organism: Clostridium neonatale. Proteins placed by automatic annotation (unreviewed entries).

Sub-pathway: D-glyceraldehyde 3-phosphate and glycerone phosphate from D-glucose
Step 2 of 4: glucose-6-phosphate isomerase (EC 5.3.1.9). Genes: pgi (CQ394_16300, A0A2A7MCC5)
  alpha-D-glucose 6-phosphate = beta-D-fructose 6-phosphate [RHEA:11816]
Step 3 of 4: diphosphate--fructose-6-phosphate 1-phosphotransferase (EC 2.7.1.90). Genes: pfp (CQ394_14925, A0A2A7MFR2)
  beta-D-fructose 6-phosphate + diphosphate = beta-D-fructose 1,6-bisphosphate + phosphate + H(+) [RHEA:13613]
Step 3 of 4: 6-phosphofructokinase (EC 2.7.1.11). Genes: pfkA (CQ394_09770, A0A2A7MLH2), pfkA (CQ394_13585, A0A2A7MLW9)
  beta-D-fructose 6-phosphate + ATP = beta-D-fructose 1,6-bisphosphate + ADP + H(+) [RHEA:16109]

Sub-pathway: D-glyceraldehyde 3-phosphate from glycerone phosphate
Step 1 of 1: triose-phosphate isomerase (EC 5.3.1.1). Genes: tpiA (CQ394_14695, A0A2A7MEQ1)
  D-glyceraldehyde 3-phosphate = dihydroxyacetone phosphate [RHEA:18585]

Sub-pathway: pyruvate from D-glyceraldehyde 3-phosphate
Step 2 of 5: phosphoglycerate kinase (EC 2.7.2.3). Genes: pgk (CQ394_14690, A0A2A7MDH2)
  (2R)-3-phosphoglycerate + ATP = (2R)-3-phospho-glyceroyl phosphate + ADP [RHEA:14801]
Step 3 of 5: phosphoglycerate mutase (2,3-diphosphoglycerate-dependent) (EC 5.4.2.11); phosphoglycerate mutase (2,3-diphosphoglycerate-independent) (EC 5.4.2.12). Genes: gpmI (CQ394_14700, A0A2A7MDS0), gpmA (CQ394_15660, A0A2A7ME96), gpmA (CQ394_00130, A0A2A7MEQ0)
  (2R)-2-phosphoglycerate = (2R)-3-phosphoglycerate [RHEA:15901]
Step 4 of 5: phosphopyruvate hydratase (EC 4.2.1.11). Genes: eno (CQ394_14710, A0A2A7ME08)
  (2R)-2-phosphoglycerate = phosphoenolpyruvate + H2O [RHEA:10164]
Step 5 of 5: pyruvate kinase (EC 2.7.1.40). Genes: pyk (CQ394_18175, A0A2A7MCN1), CQ394_02355 (A0A2A7MFW3), pyk (CQ394_13580, A0A2A7MLV6)
  pyruvate + ATP = phosphoenolpyruvate + ADP + H(+) [RHEA:18157]

Pathway: glycolysis (carbohydrate degradation) in Clostridium neonatale.
